Oxidative phosphorylation in Caldovatus sediminis

Class: Energy metabolism. Proteins placed by automatic annotation (unreviewed entries).

Member: cytochrome-c oxidase (EC 7.1.1.9). Genes: coxA (GCM10010964_19080, A0A8J2ZBD3), GCM10010964_33990 (A0A8J2ZDX9)
  4 Fe(II)-[cytochrome c] + O2 + 8 H(+)(in) = 4 Fe(III)-[cytochrome c] + 2 H2O + 4 H(+)(out) [RHEA:11436]
Other members. Genes: ccoP (GCM10010964_33960, A0A8J3EC66)
